Chorismate biosynthesis in Rhodobacter capsulatus SB 1003

Class: Metabolic intermediate biosynthesis. Proteins placed by automatic annotation (unreviewed entries).

Sub-pathway: chorismate from D-erythrose 4-phosphate and phosphoenolpyruvate
Step 2 of 7: 3-dehydroquinate synthase (EC 4.2.3.4). Genes: aroB (RCAP_rcc01859, D5AUG5)
  7-phospho-2-dehydro-3-deoxy-D-arabino-heptonate = 3-dehydroquinate + phosphate [RHEA:21968]
Step 3 of 7: 3-dehydroquinate dehydratase (EC 4.2.1.10). Genes: aroQ (RCAP_rcc01472, D5ATB0)
  3-dehydroquinate = 3-dehydroshikimate + H2O [RHEA:21096]
Step 4 of 7: shikimate dehydrogenase (NADP(+)) (EC 1.1.1.25). Genes: aroE (RCAP_rcc00068, D5AKJ1)
  shikimate + NADP(+) = 3-dehydroshikimate + NADPH + H(+) [RHEA:17737]
Step 5 of 7: shikimate kinase (EC 2.7.1.71). Genes: aroK (RCAP_rcc01860, D5AUG6)
  shikimate + ATP = 3-phosphoshikimate + ADP + H(+) [RHEA:13121]
Step 6 of 7: 3-phosphoshikimate 1-carboxyvinyltransferase (EC 2.5.1.19). Genes: aroA (RCAP_rcc01122, D5ARK9)
  3-phosphoshikimate + phosphoenolpyruvate = 5-O-(1-carboxyvinyl)-3-phosphoshikimate + phosphate [RHEA:21256]
Step 7 of 7: chorismate synthase (EC 4.2.3.5). Genes: aroC (RCAP_rcc01150, D5ARN7)
  5-O-(1-carboxyvinyl)-3-phosphoshikimate = chorismate + phosphate [RHEA:21020]
